Complex: Predicted complex NMNAT1-ZNF800
Organism: Homo sapiens
Complex Portal accession: CPX-19784

Components:
1. ZNF800 (Zinc finger protein 800, UniProt Q2TB10)
2. NMNAT1 (Nicotinamide/nicotinic acid mononucleotide adenylyltransferase 1, UniProt Q9HAN9)

hu.MAP: huMAP3_05298.1
Evidence: machine learning method evidence used in automatic assertion (ECO:0008004)